# Multi-process regulation > TOR (Target Of Rapamycin) signalling > TORC complex > regulatory component LST8

Organism: Fragaria vesca
Source: MapMan bin assignment (PLAZA 5.0)

Genes assigned to this bin (1):
- FvH4_6g23200

Identifier: 27.10.1.3
Parent bin: Multi-process regulation > TOR (Target Of Rapamycin) signalling > TORC complex
